Pathway: Histidine metabolism - Methylacidiphilum caldifontis
KEGG pathway mcao00340
Organism: Methylacidiphilum caldifontis (Prokaryotes > Bacteria > Verrucomicrobiota > Methylacidiphilum)
Derived from the reference map by orthology, which does not show that the pathway is active here.
Class: Metabolism > Amino acid metabolism

Histidine biosynthesis, PRPP => histidine (module M00026, partly present)
1. 5-Phospho-alpha-D-ribose 1-diphosphate <=> 1-(5-Phospho-D-ribosyl)-ATP. 1-(5-Phospho-D-ribosyl)-ATP + Diphosphate <=> ATP + 5-Phospho-alpha-D-ribose 1-diphosphate (R01071, EC 2.4.2.17). Catalysed by ATP phosphoribosyltransferase: IT6_02305.
2. 1-(5-Phospho-D-ribosyl)-ATP => Phosphoribosyl-AMP. Reaction R04035. No gene is listed for this step.
3. Phosphoribosyl-AMP => 5-(5-Phospho-D-ribosylaminoformimino)-1-(5-phosphoribosyl)-imidazole-4-carboxamide. Phosphoribosyl-AMP + H2O <=> 5-(5-Phospho-D-ribosylaminoformimino)-1-(5-phosphoribosyl)-imidazole-4-carboxamide (R04037, EC 3.5.4.19). Catalysed by phosphoribosyl-AMP cyclohydrolase: hisI (IT6_06685).
4. 5-(5-Phospho-D-ribosylaminoformimino)-1-(5-phosphoribosyl)-imidazole-4-carboxamide <=> N-(5'-Phospho-D-1'-ribulosylformimino)-5-amino-1-(5''-phospho-D-ribosyl)-4-imidazolecarboxamide (R04640, EC 5.3.1.16). Catalysed by phosphoribosylformimino-5-aminoimidazole carboxamide ribotide isomerase: hisA (IT6_04415).
5. N-(5'-Phospho-D-1'-ribulosylformimino)-5-amino-1-(5''-phospho-D-ribosyl)-4-imidazolecarboxamide => D-erythro-1-(Imidazol-4-yl)glycerol 3-phosphate. N-(5'-Phospho-D-1'-ribulosylformimino)-5-amino-1-(5''-phospho-D-ribosyl)-4-imidazolecarboxamide + L-Glutamine <=> D-erythro-1-(Imidazol-4-yl)glycerol 3-phosphate + 1-(5'-Phosphoribosyl)-5-amino-4-imidazolecarboxamide + L-Glutamate (R04558, EC 4.3.2.10). Catalysed by imidazole glycerol-phosphate synthase subunit HisF: hisF (IT6_05750); imidazole glycerol-phosphate synthase subunit HisH: hisH (IT6_04410).
6. D-erythro-1-(Imidazol-4-yl)glycerol 3-phosphate => 3-(Imidazol-4-yl)-2-oxopropyl phosphate. D-erythro-1-(Imidazol-4-yl)glycerol 3-phosphate <=> 3-(Imidazol-4-yl)-2-oxopropyl phosphate + H2O (R03457, EC 4.2.1.19). Catalysed by imidazoleglycerol-phosphate dehydratase: hisB (IT6_06000).
7. 3-(Imidazol-4-yl)-2-oxopropyl phosphate <=> L-Histidinol phosphate. L-Histidinol phosphate + 2-Oxoglutarate <=> 3-(Imidazol-4-yl)-2-oxopropyl phosphate + L-Glutamate (R03243, EC 2.6.1.9). Catalysed by histidinol-phosphate aminotransferase: IT6_07265.
8. L-Histidinol phosphate => L-Histidinol. L-Histidinol phosphate + H2O <=> L-Histidinol + Orthophosphate (R03013, EC 3.1.3.15). Catalysed by histidinol-phosphatase (PHP family): IT6_08205, IT6_01780.
9. L-Histidinol => L-Histidinal. L-Histidinol + NAD+ <=> L-Histidinal + NADH + H+ (R03012, EC 1.1.1.23). Catalysed by histidinol dehydrogenase: hisD (IT6_07435).
10. L-Histidinal => L-Histidine. L-Histidinal + H2O + NAD+ <=> L-Histidine + NADH + H+ (R01163, EC 1.1.1.23). Catalysed by histidinol dehydrogenase: hisD.
